MapMan bin: Lipid metabolism > lipid degradation > phospholipase activities > phospholipase A1 activities > phosphatidylglycerol lipase (PLIP1)
Species: Oropetium thomaeum
Database: MapMan bin assignment (PLAZA 5.0)
Identifier: 5.7.2.1.3
Parent bin: Lipid metabolism > lipid degradation > phospholipase activities > phospholipase A1 activities

Genes assigned to this bin (2):
- Ot_Chr3_g09742
- Ot_Chr3_g19496
